Organism: Humibacter ginsenosidimutans. Proteins placed by automatic annotation (unreviewed entries).

Member: glycine hydroxymethyltransferase (EC 2.1.2.1). Genes: glyA (FPZ11_08640, A0A5B8M4T4)
  (6R)-5,10-methylene-5,6,7,8-tetrahydrofolate + glycine + H2O = (6S)-5,6,7,8-tetrahydrofolate + L-serine [RHEA:15481]
Member: methylenetetrahydrofolate reductase (NADH) (EC 1.5.1.54); methylenetetrahydrofolate reductase [NAD(P)H] (EC 1.5.1.20). Genes: FPZ11_00715 (A0A5B8MAC5)
  (6S)-5-methyl-5,6,7,8-tetrahydrofolate + NAD(+) = (6R)-5,10-methylene-5,6,7,8-tetrahydrofolate + NADH + H(+) [RHEA:19821]
Member: methenyltetrahydrofolate cyclohydrolase (EC 3.5.4.9); methylenetetrahydrofolate dehydrogenase (NADP(+)) (EC 1.5.1.5). Genes: folD (FPZ11_08635, A0A5B8M4E2)
  (6R)-5,10-methenyltetrahydrofolate + H2O = (6R)-10-formyltetrahydrofolate + H(+) [RHEA:23700]
  (6R)-5,10-methylene-5,6,7,8-tetrahydrofolate + NADP(+) = (6R)-5,10-methenyltetrahydrofolate + NADPH [RHEA:22812]

Pathway: tetrahydrofolate interconversion (one-carbon metabolism) in Humibacter ginsenosidimutans.
